Organism: Massilia psychrophila. Proteins placed by automatic annotation (unreviewed entries).

Sub-pathway: FMN from riboflavin (ATP route)
Step 1 of 1: riboflavin kinase (EC 2.7.1.26); FAD synthase (EC 2.7.7.2). Genes: CR103_09695 (A0A2G8T1S4)
  riboflavin + ATP = FMN + ADP + H(+) [RHEA:14357]
  FMN + ATP + H(+) = FAD + diphosphate [RHEA:17237]

Pathway: FMN biosynthesis (cofactor biosynthesis) in Massilia psychrophila.
